L-aspartate biosynthesis

Organism: Brassica oleracea var. capitata
Source: Boleracea_capitataCyc enzyme list, placed on PMN pathways by enzyme name (computationally predicted pathway/genome database)

Reactions in order:
1. oxaloacetate + L-glutamate <=> L-aspartate + 2-oxoglutarate (EC 2.6.1.1; ASPAMINOTRANS-RXN)
   enzyme: aspartate transaminase, encoded by Bol045837, Bol008287, Bol033385, Bol035125, Bol035895, Bol007100, Bol024711, Bol033662, Bol033758, Bol017360, Bol017945

Genes (11): Bol045837, Bol008287, Bol033385, Bol035125, Bol035895, Bol007100, Bol024711, Bol033662, Bol033758, Bol017360, Bol017945

Identifier: ASPARTATESYN-PWY
Synonyms: L-aspartate biosynthesis and degradation
Pathway class: L-aspartate Biosynthesis
Part of: superpathway of L-threonine biosynthesis; superpathway of L-isoleucine biosynthesis I
Linked pathways: L-aspartate -> L-homoserine biosynthesis -> NAD de novo biosynthesis I (from aspartate) -> Amino Acid Biosynthesis -> phosphopantothenate biosynthesis I; oxaloacetate -> TCA cycle I (prokaryotic)
Evidence in the reference record: experimental

Summary (from the reference record of this pathway):
In addition to be a building block for protein synthesis, aspartate, along with glutamate, glutamine, and asparagine are used to transport nitrogen through out the plant, and they represent 70% total free amino acids in Arabidopsis. Nitrogen is first assimilated from the soil into glutamine and glutamate via glutamine synthetase and glutamate synthase, and later into aspartate and asparagine via aspartate aminotransferase and asparagine synthetase. There are six genes in Arabidopsis that encode aspartate aminotransferase, two for the cytosolic isoform (ASP2 and ASP4), two (ASP5 and AtAAT) for the chloroplast, one (ASP1) for mitochondrial, and one (ASP3) for peroxisomal. ASP2 encodes the major cytosolic isoform. It is responsible for synthesizing the bulk of aspartate in the light, which supplies the precursor for asparagine synthesis in the dark[PMID 12068109]. The chloroplast, mitochondrial and peroxisomal isoforms, along with malate dehydrogenase, are predicted to be involved in shuttling reducing powers (NADH) between subcellular compartments via the malate-aspartate shuttle[PMID 16623902].
